# Coenzyme metabolism > prenylquinone biosynthesis > 4-hydroxybenzoate biosynthesis > p-coumarate:CoA ligase (4CL)

Organism: Davidia involucrata
Source: MapMan bin assignment (PLAZA 5.0)

Genes assigned to this bin (4):
- Dinv13688
- Dinv41256
- Dinv42733
- Dinv43368

Identifier: 7.8.1.1
Parent bin: Coenzyme metabolism > prenylquinone biosynthesis > 4-hydroxybenzoate biosynthesis
